Organism: Bradyrhizobium oligotrophicum S58. Proteins placed by automatic annotation (unreviewed entries).

Member: 3-hydroxyisobutyrate dehydrogenase (EC 1.1.1.31). Genes: S58_44800 (M4ZVU7)
  3-hydroxy-2-methylpropanoate + NAD(+) = 2-methyl-3-oxopropanoate + NADH + H(+) [RHEA:17681]

Pathway: L-valine degradation (amino-acid degradation) in Bradyrhizobium oligotrophicum S58.
